phosphatidylethanolamine biosynthesis II

Organism: Setaria italica
Source: SetariaCyc table of 20230103 (computationally predicted pathway/genome database)

Identifier: PWY4FS-6
Synonyms: Kennedy pathway
Pathway class: Phosphatidylethanolamine Biosynthesis
Evidence in the reference record: computational

Summary (from the reference record of this pathway):
Phospholipids are the major structural components of biological membranes in plants, animals, and yeasts. In plants, phospholipids predominate extra-chloroplast membranes including the plasma membrane, mitochondria membrane, endoplasmic reticulum, and microsomal membrane, with phosphatidylcholine and phosphatidylethanolamine being the major constituents. Phospholipids are mostly synthesized in the endoplasmic reticulum membrane. Once synthesized, they are transported to other phospholipid containing membranes. There are at least three different pathways contribute to phosphatidylethanolamine biosynthesis, the decarboxylation pathway (phosphatidylserine and phosphatidylethanolamine biosynthesis I), the phosphoethanolamine transfer pathway (depicted here), and the base (head group) exchange reaction (a phosphatidylethanolamine + L-serine <=> a phosphatidylserine + ethanolamine). The phosphoethanolamine transfer pathway (this one) is believed to be the major pathway in phosphatidylserine biosynthesis.

Reaction steps:
1. H+ + L-serine => ethanolamine + CO2 (EC 4.1.1; RXN-5641)
   no enzyme is linked to this step in the database
2. ethanolamine + ATP => H+ + O-phosphoethanolamine + ADP (EC 2.7.1.82; ETHANOLAMINE-KINASE-RXN)
   enzyme: ethanolamine kinase, encoded by Seita.5G129600, Seita.5G296300, Seita.3G166100, Seita.2G217100
3. H+ + O-phosphoethanolamine + CTP => CDP-ethanolamine + diphosphate (EC 2.7.7.14; 2.7.7.14-RXN)
   enzyme: ethanolamine-phosphate cytidylyltransferase, encoded by Seita.6G021900, Seita.7G305300, Seita.8G009400
4. a 1,2-diacyl-sn-glycerol + CDP-ethanolamine => a phosphatidylethanolamine + CMP + H+ (EC 2.7.8.1; ETHANOLAMINEPHOSPHOTRANSFERASE-RXN)
   enzyme: 1,2-diacyl-sn-glycerol ethanolaminephosphotransferase, encoded by Seita.1G110800, Seita.4G086600

Genes (9): Seita.5G129600, Seita.5G296300, Seita.3G166100, Seita.2G217100, Seita.6G021900, Seita.7G305300, Seita.8G009400, Seita.1G110800, Seita.4G086600
